Alanine, aspartate and glutamate metabolism - Oleispira antarctica
KEGG pathway oai00250
Organism: Oleispira antarctica (Prokaryotes > Bacteria > other Gammaproteobacteria > Oleispira)
Genes are placed on KEGG's reference pathway by orthology. The organism may not use every step.
Class: Metabolism > Amino acid metabolism

[Reactions]
- L-Glutamate <=> Ammonia + 2-Oxoglutarate. L-Glutamate + NAD+ + H2O <=> 2-Oxoglutarate + Ammonia + NADH + H+ (R00243, EC 1.4.1.2). Catalysed by glutamate dehydrogenase: OLEAN_C15920.
- L-Glutamate <=> Ammonia + 2-Oxoglutarate. L-Glutamate + NADP+ + H2O <=> 2-Oxoglutarate + Ammonia + NADPH + H+ (R00248, EC 1.4.1.13, 1.4.1.4). Catalysed by glutamate dehydrogenase (NADP+): OLEAN_C05470; glutamate synthase (NADPH) large chain: gltA (OLEAN_C36320); glutamate synthase (NADPH) small chain: gltD (OLEAN_C36310).
- L-Glutamine + 2-Oxoglutarate => L-Glutamate. 2 L-Glutamate + NADP+ <=> L-Glutamine + 2-Oxoglutarate + NADPH + H+ (R00114, EC 1.4.1.13). Catalysed by glutamate synthase (NADPH) large chain: gltA; glutamate synthase (NADPH) small chain: gltD.
- L-Glutamate => L-Glutamine. ATP + L-Glutamate + Ammonia <=> ADP + Orthophosphate + L-Glutamine (R00253, EC 6.3.1.2). Catalysed by glutamine synthetase: glnA (OLEAN_C01180).
- L-Glutamine => Ammonia + L-Glutamate. L-Glutamine + H2O <=> L-Glutamate + Ammonia (R00256, EC 3.5.1.2, 6.3.5.5). Catalysed by glutaminase: glsA (OLEAN_C09260), glsA (OLEAN_C34920); carbamoyl-phosphate synthase large subunit: carB (OLEAN_C06910); carbamoyl-phosphate synthase small subunit: carA (OLEAN_C06900).
- L-Glutamine => Carbamoyl phosphate. 2 ATP + L-Glutamine + HCO3- + H2O <=> 2 ADP + Orthophosphate + L-Glutamate + Carbamoyl phosphate (R00575, EC 6.3.5.5). Catalysed by carbamoyl-phosphate synthase large subunit: carB; carbamoyl-phosphate synthase small subunit: carA.
- L-Glutamine => D-Glucosamine 6-phosphate. L-Glutamine + D-Fructose 6-phosphate <=> L-Glutamate + D-Glucosamine 6-phosphate (R00768, EC 2.6.1.16). Catalysed by glutamine---fructose-6-phosphate transaminase (isomerizing): glmS (OLEAN_C38940).
- L-Glutamine => 5-Phosphoribosylamine. 5-Phosphoribosylamine + Diphosphate + L-Glutamate <=> L-Glutamine + 5-Phospho-alpha-D-ribose 1-diphosphate + H2O (R01072, EC 2.4.2.14). Catalysed by amidophosphoribosyltransferase: purF (OLEAN_C18510).
- (S)-1-Pyrroline-5-carboxylate <=> L-Glutamate. (S)-1-Pyrroline-5-carboxylate + NAD+ + 2 H2O <=> L-Glutamate + NADH + H+ (R00707, EC 1.2.1.88). Catalysed by RHH-type transcriptional regulator, proline utilization regulon repressor / proline dehydrogenase / delta 1-pyrroline-5-carboxylate dehydrogenase: OLEAN_C34480.
- (S)-1-Pyrroline-5-carboxylate <=> L-Glutamate. (S)-1-Pyrroline-5-carboxylate + NADP+ + 2 H2O <=> L-Glutamate + NADPH + H+ (R00708, EC 1.2.1.88). Catalysed by RHH-type transcriptional regulator, proline utilization regulon repressor / proline dehydrogenase / delta 1-pyrroline-5-carboxylate dehydrogenase: OLEAN_C34480.
- L-Alanine <=> Pyruvate. L-Alanine + 2-Oxoglutarate <=> Pyruvate + L-Glutamate (R00258, EC 2.6.1.2). Catalysed by alanine-synthesizing transaminase: OLEAN_C22680.
- L-Aspartate <=> Oxaloacetate. L-Aspartate + 2-Oxoglutarate <=> Oxaloacetate + L-Glutamate (R00355, EC 2.6.1.1). Catalysed by aspartate aminotransferase: OLEAN_C14170.
- L-Aspartate => Oxaloacetate. L-Aspartate + H2O + Oxygen <=> Oxaloacetate + Ammonia + Hydrogen peroxide (R00357, EC 1.4.3.16). Catalysed by L-aspartate oxidase: nadB (OLEAN_C14550).
- L-Asparagine => L-Aspartate. L-Asparagine + H2O <=> L-Aspartate + Ammonia (R00485, EC 3.5.1.1). Catalysed by L-asparaginase: ansB (OLEAN_C29450).
- L-Aspartate => N6-(1,2-Dicarboxyethyl)-AMP. GTP + IMP + L-Aspartate <=> GDP + Orthophosphate + N6-(1,2-Dicarboxyethyl)-AMP (R01135, EC 6.3.4.4). Catalysed by adenylosuccinate synthase: purA (OLEAN_C35680).
- N6-(1,2-Dicarboxyethyl)-AMP => Fumarate. N6-(1,2-Dicarboxyethyl)-AMP <=> Fumarate + AMP (R01083, EC 4.3.2.2). Catalysed by adenylosuccinate lyase: purB (OLEAN_C18580).
- L-Aspartate => N-Carbamoyl-L-aspartate. Carbamoyl phosphate + L-Aspartate <=> Orthophosphate + N-Carbamoyl-L-aspartate (R01397, EC 2.1.3.2). Catalysed by aspartate carbamoyltransferase catalytic subunit: pyrB (OLEAN_C00830).
- L-Aspartate => N-(L-Arginino)succinate. ATP + L-Citrulline + L-Aspartate <=> AMP + Diphosphate + N-(L-Arginino)succinate (R01954, EC 6.3.4.5). Catalysed by argininosuccinate synthase: argG (OLEAN_C27150).
- N-(L-Arginino)succinate => Fumarate. N-(L-Arginino)succinate <=> Fumarate + L-Arginine (R01086, EC 4.3.2.1). Catalysed by argininosuccinate lyase: argH (OLEAN_C37040).
